Polypeptide chain elongation in Alteromonas genovensis

Class: Protein biosynthesis. Proteins placed by automatic annotation (unreviewed entries).

Other members. Genes: efp (GTQ48_15690, A0A6N9TI10)
